3-deoxy-D-manno-octulosonate biosynthesis in Mucinivorans hirudinis

Class: Carbohydrate biosynthesis. Proteins placed by automatic annotation (unreviewed entries).

Sub-pathway: 3-deoxy-D-manno-octulosonate from D-ribulose 5-phosphate
Step 2 of 3: 3-deoxy-8-phosphooctulonate synthase (EC 2.5.1.55). Genes: BN938_1028 (A0A060R7A8)
  D-arabinose 5-phosphate + phosphoenolpyruvate + H2O = 3-deoxy-alpha-D-manno-2-octulosonate-8-phosphate + phosphate [RHEA:14053]
